Organism: Miscanthus sinensis
Source: MapMan bin assignment (PLAZA 5.0)

Genes assigned to this bin (5):
Misin03G236200 Misin04G260100 Misin05G330700 Misin10G020300 MisinT240800

MapMan bin: Lipid metabolism > lipid droplet-associated activities > lipid droplet biogenesis factor (SEIPIN)
Identifier: 5.9.1
Parent bin: Lipid metabolism > lipid droplet-associated activities
